Pathway: One carbon pool by folate - Microbacter sp. GSS18
KEGG pathway mica00670
Organism: Microbacter sp. GSS18 (Prokaryotes > Bacteria > Bacteroidota > Microbacter)
The steps and any description are KEGG's general ones. This genome's genes are matched to them by orthology.
Class: Metabolism > Metabolism of cofactors and vitamins

## C1-unit interconversion, prokaryotes (module M00140, complete in this genome)
Step 1: Tetrahydrofolate <=> 5,10-Methylenetetrahydrofolate. 5,10-Methylenetetrahydrofolate + Glycine + H2O <=> Tetrahydrofolate + L-Serine (R00945, EC 2.1.2.1). Catalysed by glycine hydroxymethyltransferase: P0L94_09555, P0L94_16750.
Step 2: 5,10-Methylenetetrahydrofolate <=> 5,10-Methenyltetrahydrofolate. 5,10-Methylenetetrahydrofolate + NADP+ <=> 5,10-Methenyltetrahydrofolate + NADPH (R01220, EC 1.5.1.5). Catalysed by methylenetetrahydrofolate dehydrogenase (NADP+) / methenyltetrahydrofolate cyclohydrolase: P0L94_09550.
Step 3: 5,10-Methenyltetrahydrofolate <=> 10-Formyltetrahydrofolate. 5,10-Methenyltetrahydrofolate + H2O <=> 10-Formyltetrahydrofolate + H+ (R01655, EC 3.5.4.9). Catalysed by methylenetetrahydrofolate dehydrogenase (NADP+) / methenyltetrahydrofolate cyclohydrolase: P0L94_09550.
Step 4: 10-Formyltetrahydrofolate <=> Tetrahydrofolate. Tetrahydrofolate + Formate + ATP <=> ADP + Orthophosphate + 10-Formyltetrahydrofolate (R00943, EC 6.3.4.3). Catalysed by formate--tetrahydrofolate ligase: P0L94_15140.

## Methionine degradation (module M00035, partly present)
Step 1: L-Methionine => S-Adenosyl-L-methionine. Orthophosphate + Diphosphate + S-Adenosyl-L-methionine <=> ATP + L-Methionine + H2O (R00177, EC 2.5.1.6). Catalysed by S-adenosylmethionine synthetase: metK (P0L94_05240).
Step 2: S-Adenosyl-L-methionine => S-Adenosyl-L-homocysteine. S-Adenosyl-L-methionine + DNA cytosine <=> S-Adenosyl-L-homocysteine + 5-Methylcytosine in DNA (R04858, EC 2.1.1.37). Catalysed by DNA (cytosine-5)-methyltransferase 1: P0L94_00865.
Step 3: S-Adenosyl-L-homocysteine => L-Homocysteine. S-Adenosyl-L-homocysteine + H2O <=> Adenosine + L-Homocysteine (R00192, EC 3.13.2.1). Catalysed by adenosylhomocysteinase: ahcY (P0L94_08825).
Step 4: L-Serine + L-Homocysteine => L-Cystathionine. Reaction R01290. No gene is listed for this step.

## Further reactions
* Betaine => N,N-Dimethylglycine. Betaine + L-Homocysteine <=> N,N-Dimethylglycine + L-Methionine (R02821, EC 2.1.1.5). Catalysed by betaine-homocysteine S-methyltransferase: P0L94_16250.
* Tetrahydrofolate + N,N-Dimethylglycine => 5,10-Methylenetetrahydrofolate + Sarcosine. N,N-Dimethylglycine + Tetrahydrofolate + Oxygen <=> Sarcosine + 5,10-Methylenetetrahydrofolate + Hydrogen peroxide (R01564, EC 1.5.3.10). Catalysed by dimethylglycine oxidase: P0L94_18370.
* Tetrahydrofolate <=> 5,10-Methylenetetrahydrofolate. [Protein]-S8-aminomethyldihydrolipoyllysine + Tetrahydrofolate <=> Dihydrolipoylprotein + 5,10-Methylenetetrahydrofolate + Ammonia (R04125, EC 2.1.2.10). Catalysed by glycine cleavage system T protein (aminomethyltransferase): P0L94_02795.
* 5,10-Methylenetetrahydrofolate <=> Dihydrofolate. dUMP + 5,10-Methylenetetrahydrofolate <=> Dihydrofolate + dTMP (R02101, EC 2.1.1.45). Catalysed by thymidylate synthase: P0L94_07065, P0L94_16715.
* Dihydrofolate <=> Tetrahydrofolate. Tetrahydrofolate + NAD+ <=> Dihydrofolate + NADH + H+ (R00936, EC 1.5.1.3). Catalysed by dihydrofolate reductase: P0L94_07060.
* Dihydrofolate <=> Tetrahydrofolate. Tetrahydrofolate + NADP+ <=> Dihydrofolate + NADPH + H+ (R00939, EC 1.5.1.3). Catalysed by dihydrofolate reductase: P0L94_07060.
* 5,10-Methylenetetrahydrofolate => 5-Methyltetrahydrofolate. 5-Methyltetrahydrofolate + NAD+ <=> 5,10-Methylenetetrahydrofolate + NADH + H+ (R07168, EC 1.5.1.54). Catalysed by methylenetetrahydrofolate reductase (NADH): P0L94_12935, P0L94_13165.
* 5,10-Methenyltetrahydrofolate => Folinic acid. Folinic acid <=> 5,10-Methenyltetrahydrofolate + H2O (R02300, EC 2.1.2.10). Catalysed by glycine cleavage system T protein (aminomethyltransferase): P0L94_02795.
* Folinic acid => 5,10-Methenyltetrahydrofolate. ATP + Folinic acid + H+ <=> ADP + Orthophosphate + 5,10-Methenyltetrahydrofolate (R02301, EC 6.3.3.2). Catalysed by 5-formyltetrahydrofolate cyclo-ligase: P0L94_01885.
* 5,10-Methenyltetrahydrofolate => Tetrahydrofolate. 5'-Phosphoribosylglycinamide + 5,10-Methenyltetrahydrofolate + H2O <=> 5'-Phosphoribosyl-N-formylglycinamide + Tetrahydrofolate (R04326, EC 2.1.2.2). Catalysed by phosphoribosylglycinamide formyltransferase 1: purN (P0L94_09695).
* 10-Formyltetrahydrofolate => Tetrahydrofolate. 10-Formyltetrahydrofolate + H2O <=> Formate + Tetrahydrofolate (R00944, EC 3.5.1.10). Catalysed by formyltetrahydrofolate deformylase: purU (P0L94_12940), purU (P0L94_13160), purU (P0L94_13240).
* 10-Formyltetrahydrofolate <=> Tetrahydrofolate. 10-Formyltetrahydrofolate + 5'-Phosphoribosylglycinamide <=> Tetrahydrofolate + 5'-Phosphoribosyl-N-formylglycinamide (R04325, EC 2.1.2.2). Catalysed by phosphoribosylglycinamide formyltransferase 1: purN.
* 10-Formyltetrahydrofolate <=> Tetrahydrofolate. 10-Formyltetrahydrofolate + 1-(5'-Phosphoribosyl)-5-amino-4-imidazolecarboxamide <=> Tetrahydrofolate + 1-(5'-Phosphoribosyl)-5-formamido-4-imidazolecarboxamide (R04560, EC 2.1.2.3). Catalysed by phosphoribosylaminoimidazolecarboxamide formyltransferase / IMP cyclohydrolase: purH (P0L94_09690).
* Folate => Tetrahydrofolate. Tetrahydrofolate + 2 NAD+ <=> Folate + 2 NADH + 2 H+ (R00937, EC 1.5.1.3). Catalysed by dihydrofolate reductase: P0L94_07060.
* Folate => Tetrahydrofolate. Tetrahydrofolate + 2 NADP+ <=> Folate + 2 NADPH + 2 H+ (R00940, EC 1.5.1.3). Catalysed by dihydrofolate reductase: P0L94_07060.
* Folate <=> Dihydrofolate. Dihydrofolate + NAD+ <=> Folate + NADH + H+ (R02235, EC 1.5.1.3). Catalysed by dihydrofolate reductase: P0L94_07060.
* Folate <=> Dihydrofolate. Dihydrofolate + NADP+ <=> Folate + NADPH + H+ (R02236, EC 1.5.1.3). Catalysed by dihydrofolate reductase: P0L94_07060.

## Other genes on the map
* gcvP (P0L94_02805): aminomethyl-transferring glycine dehydrogenase [K00281; EC 1.4.4.2]
* lpdA (P0L94_04805): dihydrolipoyl dehydrogenase [K00382; EC 1.8.1.4]
* lpdA (P0L94_06330): dihydrolipoyl dehydrogenase [K00382; EC 1.8.1.4]
* gcvH (P0L94_02800): glycine cleavage system protein GcvH [K02437]

## Modules complete in this genome
* C1-unit interconversion, prokaryotes (M00140)
* Glycine cleavage system (M00621)
